A KEGG organism pathway
Organism: Rivularia sp. PCC 7116 (Prokaryotes > Bacteria > Cyanobacteriota > Rivularia)
Genes are placed on KEGG's reference pathway by orthology. The organism may not use every step.

## Reactions
- L-Glutamate => L-Glutamyl-tRNA(Glu). tRNA(Glu) + L-Glutamate + ATP <=> L-Glutamyl-tRNA(Glu) + Diphosphate + AMP (R05578, EC 6.1.1.17). Catalysed by glutamyl-tRNA synthetase: Riv7116_3348.

## Other genes on the map
- Riv7116_2449: tRNA-Ala [K14218]
- Riv7116_5254: tRNA-Ala [K14218]
- Riv7116_5260: tRNA-Ala [K14218]
- Riv7116_6428: tRNA-Ala [K14218]
- Riv7116_0098: tRNA-Arg [K14219]
- Riv7116_2261: tRNA-Arg [K14219]
- Riv7116_3648: tRNA-Arg [K14219]
- Riv7116_5452: tRNA-OTHER [K14219]
- Riv7116_5455: tRNA-Arg [K14219]
- Riv7116_6636: tRNA-Arg [K14219]
- Riv7116_5660: tRNA-Asn [K14220]
- Riv7116_6411: tRNA-Asn [K14220]
- Riv7116_3347: tRNA-Asp [K14221]
- Riv7116_4871: tRNA-Cys [K14222]
- Riv7116_0462: tRNA-Gln [K14223]
- Riv7116_6404: tRNA-Glu [K14224]
- Riv7116_0566: tRNA-Gly [K14225]
- Riv7116_4403: tRNA-Gly [K14225]
- Riv7116_2761: tRNA-His [K14226]
- Riv7116_5255: tRNA-Ile [K14227]
- Riv7116_5261: tRNA-Ile [K14227]
- Riv7116_6429: tRNA-Ile [K14227]
- Riv7116_0488: tRNA-Leu [K14228]
- Riv7116_0491: tRNA-Leu [K14228]
- Riv7116_0662: tRNA-Leu [K14228]
- Riv7116_5454: tRNA-Leu [K14228]
- Riv7116_6779: tRNA-Leu [K14228]
- Riv7116_0443: tRNA-Lys [K14229]
- Riv7116_5453: tRNA-Lys [K14229]
- Riv7116_2682: tRNA-Met [K14230]
- Riv7116_2814: tRNA-Met [K14230]
- Riv7116_3259: tRNA-Met [K14230]
- Riv7116_3867: tRNA-Met [K14230]
- Riv7116_1840: tRNA-Phe [K14231]
- Riv7116_1267: tRNA-Pro [K14232]
- Riv7116_1604: tRNA-Pro [K14232]
- Riv7116_1979: tRNA-Pro [K14232]
- Riv7116_0651: tRNA-Ser [K14233]
- Riv7116_4189: tRNA-Ser [K14233]
- Riv7116_4375: tRNA-Ser [K14233]
- Riv7116_6434: tRNA-Ser [K14233]
- Riv7116_1403: tRNA-Thr [K14234]
- Riv7116_2311: tRNA-Thr [K14234]
- Riv7116_2404: tRNA-Thr [K14234]
- Riv7116_0834: tRNA-Trp [K14235]
- Riv7116_2310: tRNA-Tyr [K14236]
- Riv7116_0051: tRNA-Val [K14237]
- Riv7116_3401: tRNA-Val [K14237]
- Riv7116_6386: glutamyl-tRNA(Gln) and/or aspartyl-tRNA(Asn) amidotransferase,
- Riv7116_3265: glutamyl-tRNA(Gln) and/or aspartyl-tRNA(Asn) amidotransferase,
- Riv7116_3960: glutamyl-tRNA(Gln) and/or aspartyl-tRNA(Asn) amidotransferase,

Name of this pathway: Aminoacyl-tRNA biosynthesis - Rivularia sp. PCC 7116
KEGG pathway riv00970
Class: Genetic Information Processing > Translation
